Organism: Roseinatronobacter bogoriensis subsp. barguzinensis. Proteins placed by automatic annotation (unreviewed entries).

Sub-pathway: dUMP from dCTP (dUTP route)
Step 2 of 2: dUTP diphosphatase (EC 3.6.1.23). Genes: dut (BG454_11690, A0A2K8KF63)
  dUTP + H2O = dUMP + diphosphate + H(+) [RHEA:10248]

Pathway: dUMP biosynthesis (pyrimidine metabolism) in Roseinatronobacter bogoriensis subsp. barguzinensis.
